A KEGG organism pathway
Organism: Pogonomyrmex barbatus (red harvester ant) (Eukaryotes > Animals > Insects > Hymenoptera)
The steps and any description are KEGG's general ones. This genome's genes are matched to them by orthology.

Reaction sequence 1 (genes listed for only part of it):
1. L-Tryptophan => 5-Hydroxy-L-tryptophan. Tetrahydrobiopterin + L-Tryptophan + Oxygen <=> 5-Hydroxy-L-tryptophan + Dihydrobiopterin + H2O (R01814, EC 1.14.16.4). Catalysed by tryptophan 5-monooxygenase: Trhn (105430282).
2. 5-Hydroxy-L-tryptophan => Serotonin. 5-Hydroxy-L-tryptophan <=> Serotonin + CO2 (R02701, EC 4.1.1.28). Catalysed by aromatic-L-amino-acid/L-tryptophan decarboxylase: Ddc (105424457), 105424468.
3. Serotonin => N-Acetylserotonin. Reaction R02911. No gene is listed for this step.
4. N-Acetylserotonin => Melatonin. Reaction R03130. No gene is listed for this step.

Further reactions:
* L-Tryptophan => L-Formylkynurenine. L-Tryptophan + Oxygen <=> L-Formylkynurenine (R00678, EC 1.13.11.11). Catalysed by tryptophan 2,3-dioxygenase: vermilion (105433322).
* L-Formylkynurenine => L-Kynurenine. L-Formylkynurenine + H2O <=> Formate + L-Kynurenine (R01959, EC 3.5.1.9). Catalysed by arylformamidase: KFase (105429137).
* L-Kynurenine => 3-Hydroxy-L-kynurenine. L-Kynurenine + Oxygen + NADPH + H+ <=> 3-Hydroxy-L-kynurenine + NADP+ + H2O (R01960, EC 1.14.13.9). Catalysed by kynurenine 3-monooxygenase: cn (105425387).
* L-Tryptophan => Tryptamine. L-Tryptophan <=> Tryptamine + CO2 (R00685, EC 4.1.1.105, 4.1.1.28). Catalysed by aromatic-L-amino-acid/L-tryptophan decarboxylase: Ddc, 105424468.
* 3-Hydroxyanthranilate => Cinnavalininate. 2 3-Hydroxyanthranilate + 4 Oxygen <=> Cinnavalininate + 2 Superoxide + 2 Hydrogen peroxide + 2 H+ (R02670, EC 1.11.1.6). Catalysed by catalase: Cat (105424623).
* Indole-3-acetaldehyde => Indole-3-acetate. Indole-3-acetaldehyde + NAD+ + H2O <=> Indole-3-acetate + NADH + H+ (R02678, EC 1.2.1.3). Catalysed by aldehyde dehydrogenase (NAD+): 105428442, Aldh (105429237); aldehyde dehydrogenase family 7 member A1: Aldh7A1 (105422187).
* Formylanthranilate => Anthranilate. Formylanthranilate + H2O <=> Formate + Anthranilate (R00988, EC 3.5.1.9). Catalysed by arylformamidase: KFase.
* L-Kynurenine => 4-(2-Aminophenyl)-2,4-dioxobutanoate. L-Kynurenine + 2-Oxoglutarate <=> 4-(2-Aminophenyl)-2,4-dioxobutanoate + L-Glutamate (R01956, EC 2.6.1.7). Catalysed by kynurenine---oxoglutarate transaminase / cysteine-S-conjugate beta-lyase / glutamine---phenylpyruvate transaminase: Kyat (105433236); kynurenine/2-aminoadipate aminotransferase: 105422611, 105428467, 105429534.
* 3-Hydroxy-L-kynurenine => 4-(2-Amino-3-hydroxyphenyl)-2,4-dioxobutanoate. 3-Hydroxy-L-kynurenine + 2-Oxoglutarate <=> 4-(2-Amino-3-hydroxyphenyl)-2,4-dioxobutanoate + L-Glutamate (R04171, EC 2.6.1.7). Catalysed by kynurenine---oxoglutarate transaminase / cysteine-S-conjugate beta-lyase / glutamine---phenylpyruvate transaminase: Kyat; kynurenine/2-aminoadipate aminotransferase: 105422611, 105428467, 105429534.
* 2-Oxoadipate => Glutaryl-CoA. 2-Oxoadipate + CoA + NAD+ <=> Glutaryl-CoA + CO2 + NADH + H+ (R01933, EC 1.2.1.-). Catalysed by dihydrolipoyl dehydrogenase: 105431176; 2-oxoglutarate dehydrogenase E2 component (dihydrolipoamide succinyltransferase): 105429054; 2-oxoadipate dehydrogenase E1 component: 105426032.
* Glutaryl-CoA => Crotonoyl-CoA. Glutaryl-CoA + Electron-transferring flavoprotein <=> Crotonoyl-CoA + Reduced electron-transferring flavoprotein + CO2 (R02488, EC 1.3.8.6). Catalysed by glutaryl-CoA dehydrogenase: 105426481.
* Crotonoyl-CoA => (S)-3-Hydroxybutanoyl-CoA. (S)-3-Hydroxybutanoyl-CoA <=> Crotonoyl-CoA + H2O (R03026, EC 4.2.1.17). Catalysed by enoyl-CoA hydratase: Echs1 (105424853); enoyl-CoA hydratase / long-chain 3-hydroxyacyl-CoA dehydrogenase: Mtpalpha (105434016).
* Acetoacetyl-CoA => Acetyl-CoA. 2 Acetyl-CoA <=> CoA + Acetoacetyl-CoA (R00238, EC 2.3.1.9). Catalysed by acetyl-CoA C-acetyltransferase: Acat1 (105423532), Acat2 (105431647).
* 5-Hydroxy-N-formylkynurenine => 5-Hydroxykynurenine. 5-Hydroxy-N-formylkynurenine + H2O <=> 5-Hydroxykynurenine + Formate (R04911, EC 3.5.1.9). Catalysed by arylformamidase: KFase.
* 5-Hydroxykynurenine => 5-Hydroxykynurenamine. 5-Hydroxykynurenamine + CO2 <=> 5-Hydroxykynurenine (R04909, EC 4.1.1.28). Catalysed by aromatic-L-amino-acid/L-tryptophan decarboxylase: Ddc, 105424468.
* 5-Hydroxyindoleacetaldehyde => 5-Hydroxyindoleacetate. 5-Hydroxyindoleacetaldehyde + NAD+ + H2O <=> 5-Hydroxyindoleacetate + H+ + NADH (R04903, EC 1.2.1.3). Catalysed by aldehyde dehydrogenase (NAD+): 105428442, Aldh; aldehyde dehydrogenase family 7 member A1: Aldh7A1.

This pathway is Tryptophan metabolism - Pogonomyrmex barbatus (red harvester ant).
KEGG pathway pbar00380
Class: Metabolism > Amino acid metabolism
